Serotonin biosynthesis in Tinamus guttatus

Class: Aromatic compound metabolism. Proteins placed by automatic annotation (unreviewed entries).

Sub-pathway: serotonin from L-tryptophan
Step 1 of 2: tryptophan 5-monooxygenase (EC 1.14.16.4). Genes: N309_04856 (A0A099Z6D2)
  (6R)-L-erythro-5,6,7,8-tetrahydrobiopterin + L-tryptophan + O2 = 5-hydroxy-L-tryptophan + (4aS,6R)-4a-hydroxy-L-erythro-5,6,7,8-tetrahydrobiopterin [RHEA:16709]
